One subsystem of EMBL GEMs Sphingopyxis terrae NBRC 15098 203 1, a genome-scale metabolic model of Sphingopyxis terrae NBRC 15098 203 1: 26 reactions and 18 genes.
The model file names no subsystems; reactions are grouped by the subsystem or pathway that their identifiers have in BiGG, VMH, KEGG or MetaCyc, so a group may be only a fragment of its pathway.

1. Murein D,D-endopeptidase (murein4px4px4p) (periplasm)
   H2O + Three disacharide linked murein units (tetrapeptide crosslinked tetrapeptide (A2pm->D-ala) & tetrapeptide corsslinked tetrapeptide (A2pm->D-ala)) (middle of chain) => Three disacharide linked murein units (tetrapeptide crosslinked tetrapeptide (A2pm->D-ala), one uncrosslinked tetrapaptide) (middle of chain)  (periplasm)

2. Murein lytic transglycosylase (murein4px4p4p) (periplasm)
   Three disacharide linked murein units (tetrapeptide crosslinked tetrapeptide (A2pm->D-ala), one uncrosslinked tetrapaptide) (middle of chain) => N-Acetyl-D-glucosamine(anhydrous)N-Acetylmuramyl-tetrapeptide + Two disacharide linked murein units, tetrapeptide corsslinked tetrapeptide (A2pm->D-ala) (middle of chain)  (periplasm)
   Genes: WP_062900327.1 or WP_062901506.1 or WP_062901582.1 or WP_062902449.1 or WP_062902620.1 or WP_062903257.1

3. N-Acetyl-D-glucosamine(anhydrous)N-Acetylmuramyl-tetrapeptide amidase (periplasm)
   N-Acetyl-D-glucosamine(anhydrous)N-Acetylmuramyl-tetrapeptide + H2O => L-alanine-D-glutamate-meso-2,6-diaminoheptanedioate-D-alanine + N-Acetyl-D-glucosamine(anhydrous)N-Acetylmuramic acid  (periplasm)
   Genes: WP_062903036.1

4. GlcNAc-anhMurNAc transport in via proton symport (periplasm)
   N-Acetyl-D-glucosamine(anhydrous)N-Acetylmuramic acid [periplasm] + H+ [periplasm] => N-Acetyl-D-glucosamine(anhydrous)N-Acetylmuramic acid [cytosol] + H+ [cytosol]
   Genes: WP_062902482.1

5. N-Acetyl-D-glucosamine(anhydrous)N-Acetylmuramyl beta -1,4-N-acetylglucosaminidase
   N-Acetyl-D-glucosamine(anhydrous)N-Acetylmuramic acid + H2O => N-Acetyl-D-glucosamine + 1,6-anhydrous-N-Acetylmuramate  (cytosol)
   Genes: WP_062902769.1 or WP_062902994.1

6. N-acetylglucosamine kinase, EC 2.7.1.59
   N-Acetyl-D-glucosamine + ATP => N-Acetyl-D-glucosamine 6-phosphate + ADP + H+  (cytosol)

7. 1,6-anhydrous-N-Acetylmuramate kinase
   1,6-anhydrous-N-Acetylmuramate + ATP + H2O => N-acetylmuramate 6-phosphate + ADP + H+  (cytosol)

8. GlcNAc-anhMurNAc tetrapeptide transport in via proton symport (periplasm)
   N-Acetyl-D-glucosamine(anhydrous)N-Acetylmuramyl-tetrapeptide [periplasm] + H+ [periplasm] => N-Acetyl-D-glucosamine(anhydrous)N-Acetylmuramyl-tetrapeptide [cytosol] + H+ [cytosol]
   Genes: WP_062902482.1

9. N-Acetyl-D-glucosamine(anhydrous)N-Acetylmuramyl-tetrapeptide amidase
   N-Acetyl-D-glucosamine(anhydrous)N-Acetylmuramyl-tetrapeptide + H2O => L-alanine-D-glutamate-meso-2,6-diaminoheptanedioate-D-alanine + N-Acetyl-D-glucosamine(anhydrous)N-Acetylmuramic acid  (cytosol)
   Genes: WP_062902818.1

10. Tetrapeptide L,D-carboxypeptidase
   L-alanine-D-glutamate-meso-2,6-diaminoheptanedioate-D-alanine + H2O => L-alanine-D-glutamate-meso-2,6-diaminoheptanedioate + D-Alanine  (cytosol)

11. L-alanyl-gamma-D-glutamyl-meso-diaminopimelate hydrolase
   L-alanine-D-glutamate-meso-2,6-diaminoheptanedioate + H2O => Meso-2,6-Diaminoheptanedioate + L-alanine-D-glutamate  (cytosol)

12. L-alanyl-gamma-glutamate epimerase, EC 5.1.1.20
   L-alanine-D-glutamate <=> L-alanine-L-glutamate  (cytosol)
   Genes: WP_062901687.1

13. L-alanyl-gamma-L-glutamate peptidase, EC 3.4.13.18
   L-alanine-L-glutamate + H2O => L-Alanine + L-Glutamate  (cytosol)

14. UDP-N-acetylmuramate:L-alanyl-gamma-D-glutamyl-meso-diaminopimelate ligase
   L-alanine-D-glutamate-meso-2,6-diaminoheptanedioate + ATP + UDP-N-acetylmuramate => ADP + H+ + Phosphate + UDP-N-acetylmuramoyl-L-alanyl-D-gamma-glutamyl-meso-2,6-diaminopimelate  (cytosol)

15. N-Acetyl-D-glucosamine(anhydrous)N-Acetylmuramyl-tetrapeptide beta -1,4-N-acetylglucosaminidase
   N-Acetyl-D-glucosamine(anhydrous)N-Acetylmuramyl-tetrapeptide + H2O => N-Acetyl-D-glucosamine + 1,6-anhydrous-N-Acetylmuramyl-tetrapeptide  (cytosol)
   Genes: WP_062902769.1 or WP_062902994.1

16. Anhydrous-N-Acetylmuramyl-tetrapeptide amidase
   1,6-anhydrous-N-Acetylmuramyl-tetrapeptide + H2O => L-alanine-D-glutamate-meso-2,6-diaminoheptanedioate-D-alanine + 1,6-anhydrous-N-Acetylmuramate  (cytosol)
   Genes: WP_062902818.1

17. Murein D,D-endopeptidase (murein4px4p) (periplasm)
   H2O + Two disacharide linked murein units, tetrapeptide corsslinked tetrapeptide (A2pm->D-ala) (middle of chain) => Two linked disacharide tetrapeptide murein units (uncrosslinked, middle of chain)  (periplasm)

18. Murein lytic transglycosylase (murein4p4p) (periplasm)
   Two linked disacharide tetrapeptide murein units (uncrosslinked, middle of chain) => 2 N-Acetyl-D-glucosamine(anhydrous)N-Acetylmuramyl-tetrapeptide  (periplasm)
   Genes: WP_062900327.1 or WP_062901506.1 or WP_062901582.1 or WP_062902449.1 or WP_062902620.1 or WP_062903257.1

19. Murein L,D-endopeptidase (murein5px3p) (periplasm)
   H2O + Two disacharide linked murein units, pentapeptide corsslinked tripeptide (A2pm->A2pm) (middle of chain) => Two linked disacharide pentapeptide and tripeptide murein units (uncrosslinked, middle of chain)  (periplasm)
   Genes: WP_003040511.1 or WP_062901181.1 or WP_062901734.1 or WP_062901904.1 or WP_062902068.1 or WP_082819830.1

20. Murein lytic transglycosylase (murein4p3p) (periplasm)
   Two linked disacharide tetrapeptide and tripeptide murein units (uncrosslinked, middle of chain) => N-Acetyl-D-glucosamine(anhydrous)N-Acetylmuramyl-tripeptide + N-Acetyl-D-glucosamine(anhydrous)N-Acetylmuramyl-tetrapeptide  (periplasm)
   Genes: WP_062900327.1 or WP_062901506.1 or WP_062901582.1 or WP_062902449.1 or WP_062902620.1 or WP_062903257.1

21. N-Acetyl-D-glucosamine(anhydrous)N-Acetylmuramyl-tripeptide amidase (periplasm)
   N-Acetyl-D-glucosamine(anhydrous)N-Acetylmuramyl-tripeptide + H2O => L-alanine-D-glutamate-meso-2,6-diaminoheptanedioate + N-Acetyl-D-glucosamine(anhydrous)N-Acetylmuramic acid  (periplasm)
   Genes: WP_062903036.1

22. GlcNAc-anhMurNAc tripeptide transport in via proton symport (periplasm)
   N-Acetyl-D-glucosamine(anhydrous)N-Acetylmuramyl-tripeptide [periplasm] + H+ [periplasm] => N-Acetyl-D-glucosamine(anhydrous)N-Acetylmuramyl-tripeptide [cytosol] + H+ [cytosol]
   Genes: WP_062902482.1

23. N-Acetyl-D-glucosamine(anhydrous)N-Acetylmuramyl-tripeptide amidase
   N-Acetyl-D-glucosamine(anhydrous)N-Acetylmuramyl-tripeptide + H2O => L-alanine-D-glutamate-meso-2,6-diaminoheptanedioate + N-Acetyl-D-glucosamine(anhydrous)N-Acetylmuramic acid  (cytosol)
   Genes: WP_062902818.1

24. N-Acetyl-D-glucosamine(anhydrous)N-Acetylmuramyl-tripeptide beta -1,4-N-acetylglucosaminidase
   N-Acetyl-D-glucosamine(anhydrous)N-Acetylmuramyl-tripeptide + H2O => N-Acetyl-D-glucosamine + 1,6-anhydrous-N-Acetylmuramyl-tripeptide  (cytosol)
   Genes: WP_062902769.1 or WP_062902994.1

25. Anhydrous-N-Acetylmuramyl-tripeptide amidase
   1,6-anhydrous-N-Acetylmuramyl-tripeptide + H2O => L-alanine-D-glutamate-meso-2,6-diaminoheptanedioate + 1,6-anhydrous-N-Acetylmuramate  (cytosol)
   Genes: WP_062902818.1

26. Murein lytic transglycosylase (murein3p3p) (periplasm)
   Two linked disacharide tripeptide murein units (uncrosslinked, middle of chain) => 2 N-Acetyl-D-glucosamine(anhydrous)N-Acetylmuramyl-tripeptide  (periplasm)
   Genes: WP_062900327.1 or WP_062901506.1 or WP_062901582.1 or WP_062902449.1 or WP_062902620.1 or WP_062903257.1

Subsystem: Murein Recycling